A KEGG organism pathway
Organism: Methylophaga thalassica (Prokaryotes > Bacteria > other Gammaproteobacteria > Methylophaga)
Genes are placed on KEGG's reference pathway by orthology. The organism may not use every step.

Reactions
* Acetyl phosphate <=> Acetate. ATP + Acetate <=> ADP + Acetyl phosphate (R00315, EC 2.7.2.1). Catalysed by acetate kinase: VSX76_00115, VSX76_08775.
* Taurine => 5-L-Glutamyl-taurine. (5-L-Glutamyl)-peptide + Taurine <=> Peptide + 5-L-Glutamyl-taurine (R01687, EC 2.3.2.2). Catalysed by gamma-glutamyltranspeptidase / glutathione hydrolase: ggt (VSX76_06205).

Name of this pathway: Taurine and hypotaurine metabolism - Methylophaga thalassica
KEGG pathway mtha00430
Class: Metabolism > Metabolism of other amino acids
